TRNA-queuosine biosynthesis in Paenibacillus crassostreae

Class: tRNA modification. Proteins placed by automatic annotation (unreviewed entries).

Member: preQ1 synthase (EC 1.7.1.13). Genes: queF (PNBC_00245, A0A167GR65)
  7-aminomethyl-7-carbaguanine + 2 NADP(+) = 7-cyano-7-carbaguanine + 2 NADPH + 3 H(+) [RHEA:13409]
Member: tRNA-guanosine(34) preQ1 transglycosylase (EC 2.4.2.29). Genes: tgt (PNBC_13940, A0A167CH64)
  7-aminomethyl-7-carbaguanine + guanosine(34) in tRNA = 7-aminomethyl-7-carbaguanosine(34) in tRNA + guanine [RHEA:24104]
Member: S-adenosylmethionine:tRNA ribosyltransferase-isomerase (EC 2.4.99.17). Genes: queA (PNBC_13935, A0A167CH55)
  7-aminomethyl-7-carbaguanosine(34) in tRNA + S-adenosyl-L-methionine = epoxyqueuosine(34) in tRNA + adenine + L-methionine + 2 H(+) [RHEA:32155]
